A KEGG organism pathway
Organism: Huiozyma naganishii (Eukaryotes > Fungi > Ascomycetes > Saccharomycetes)
Derived from the reference map by orthology, which does not show that the pathway is active here.

## Genes
KNAG0I01190 (KNAG_0I01190): hypothetical protein [K12183]
KNAG0A06105 (KNAG_0A06105): hypothetical protein [K12194]
KNAG0F03850 (KNAG_0F03850): hypothetical protein [K12196]
KNAG0C01430 (KNAG_0C01430): hypothetical protein [K12197]
KNAG0G02860 (KNAG_0G02860): hypothetical protein [K12200]
KNAG0E02670 (KNAG_0E02670): hypothetical protein [K15053]
KNAG0F00500 (KNAG_0F00500): vacuolar protein sorting-associated protein IST1 [K19476]

Name of this pathway: Virion - Hepatitis viruses - Huiozyma naganishii
KEGG pathway kng03272
Class: Genetic Information Processing > Information processing in viruses
